Organism: Candidatus Profftella armatura. Proteins placed by automatic annotation (unreviewed entries).

Sub-pathway: glutaryl-CoA from L-lysine
Step 6 of 6: dihydrolipoyllysine-residue succinyltransferase (EC 2.3.1.61). Genes: sucB (SSDC_00430, S5R851)
  N(6)-[(R)-dihydrolipoyl]-L-lysyl-[protein] + succinyl-CoA = N(6)-[(R)-S(8)-succinyldihydrolipoyl]-L-lysyl-[protein] + CoA [RHEA:15213]

Pathway: L-lysine degradation via saccharopine pathway (amino-acid degradation) in Candidatus Profftella armatura.
